# RNA polymerase - Profundibacter amoris
KEGG pathway pamo03020
Organism: Profundibacter amoris (Prokaryotes > Bacteria > Alphaproteobacteria > Profundibacter)
Projected from a reference pathway through KEGG orthologs, so not all of it need apply to this organism.
Only part of this genome's gene assignments is listed here.
Class: Genetic Information Processing > Transcription

Genes:
* BAR1_00690: DNA-directed RNA polymerase subunit alpha [K03040; EC 2.7.7.6]
* rpoB (BAR1_00515): DNA-directed RNA polymerase subunit beta [K03043; EC 2.7.7.6]
* rpoC (BAR1_00520): DNA-directed RNA polymerase subunit beta' [K03046; EC 2.7.7.6]
* BAR1_16315: DNA-directed RNA polymerase subunit omega [K03060; EC 2.7.7.6]
